Organism: Bordetella pertussis Tohama I. Proteins placed by automatic annotation (unreviewed entries).

Sub-pathway: L-cysteine from L-serine
Step 2 of 2: cysteine synthase (EC 2.5.1.47). Genes: cysM (BP0958, Q7VZF3)
  O-acetyl-L-serine + hydrogen sulfide = L-cysteine + acetate [RHEA:14829]

Pathway: L-cysteine biosynthesis (amino-acid biosynthesis) in Bordetella pertussis Tohama I.
